# JAM3
Organism: Equus caballus

Ligands in cell-cell communication lists:
1. JAM2: listed by ConnectomeDB2025; inferred from the human pair; PMID 12070135, 16093349, 24357068
2. JAM3: listed by ConnectomeDB2025; inferred from the human pair; PMID 16118203